MapMan bin: Polyamine metabolism > cadaverine biosynthesis > lysine decarboxylase
Species: Asparagus officinalis
Database: MapMan bin assignment (PLAZA 5.0)
Identifier: 8.3.1
Parent bin: Polyamine metabolism > cadaverine biosynthesis

Genes assigned to this bin (1):
- evm.TU.AsparagusV1_04.2371.V1.1
